Vradi0051s00410 targets
Vigna radiata, PlantRegMap

Method: promoter motif matches that lie in conserved elements or pass the FunTFBS conservation filter

Targets with a functional binding site (FunTFBS) (23):
Vradi0007s01760, Vradi0153s00270, Vradi0198s00130, Vradi01g01170, Vradi01g03110, Vradi02g01230, Vradi03g04080, Vradi03g08960, Vradi04g02530, Vradi06g00470, Vradi06g05720, Vradi07g07320, Vradi07g19540, Vradi08g07910, Vradi08g10920, Vradi08g22360, Vradi09g07010, Vradi09g08870, Vradi10g01460, Vradi10g03390, Vradi10g06190, Vradi11g02290, Vradi11g06650

Targets with a motif in a conserved element (92):
Vradi0051s00160, Vradi0083s00510, Vradi0108s00040, Vradi0171s00170, Vradi0183s00290, Vradi01g01050, Vradi01g01610, Vradi01g02630, Vradi01g03610, Vradi01g04100, Vradi01g07940, Vradi0207s00060, Vradi0223s00400, Vradi02g00540, Vradi02g01110, Vradi02g02720, Vradi02g02830, Vradi02g08290, Vradi02g14250, Vradi0308s00030, Vradi03g02840, Vradi03g04050, Vradi03g04950, Vradi03g07660, Vradi04g02180,
Vradi04g03590, Vradi04g04060, Vradi04g06470, Vradi04g07150, Vradi04g09890, Vradi05g01200, Vradi05g02080, Vradi05g03040, Vradi05g04800, Vradi05g06820, Vradi05g07150, Vradi05g11180, Vradi05g16620, Vradi05g17600, Vradi05g18270, Vradi05g19030, Vradi05g20400, Vradi05g20910, Vradi05g21200, Vradi05g22830, Vradi05g23170, Vradi05g23550, Vradi06g03780, Vradi06g04080, Vradi06g04130,
Vradi06g05480, Vradi06g05890, Vradi06g07060, Vradi06g11290, Vradi06g15530, Vradi06g16700, Vradi07g02510, Vradi07g02930, Vradi07g09230, Vradi07g12720, Vradi07g13140, Vradi07g14760, Vradi07g15330, Vradi07g15800, Vradi07g16660, Vradi07g17120, Vradi07g27990, Vradi07g28000, Vradi08g16400, Vradi08g16590, Vradi09g00780, Vradi09g04340, Vradi09g08920, Vradi09g09140, Vradi09g09790,
Vradi10g04050, Vradi10g04350, Vradi10g08030, Vradi10g11500, Vradi10g12510, Vradi10g12790, Vradi10g13020, Vradi11g00600, Vradi11g02660, Vradi11g03220, Vradi11g03430, Vradi11g03820, Vradi11g04930, Vradi11g05200, Vradi11g05830, Vradi11g07200, Vradi11g12130
